NADH dehydrogenase in Moorena producens PAL-8-15-08-1

Genome GCF_001767235.1 (Cyanobacteriota); 12 of 15 orthologous groups present.

- NuoB, NADH:ubiquinone oxidoreductase 20 kD subunit (chain B) or related Fe-S oxidoreductase (COG0377; EC 7.1.1.2): BJP34_RS07050 (WP_070391733.1, 248 aa)
  a ubiquinone + NADH + 5 H(+)(in) = a ubiquinol + NAD(+) + 4 H(+)(out)
- NuoD, NADH:ubiquinone oxidoreductase 49 kD subunit (chain D) (COG0649; EC 7.1.1.2): BJP34_RS02370 (WP_070390949.1, 394 aa)
  a ubiquinone + NADH + 5 H(+)(in) = a ubiquinol + NAD(+) + 4 H(+)(out)
- NuoK, NADH:ubiquinone oxidoreductase subunit 11 or 4L (chain K) (COG0713; EC 7.1.1.2): BJP34_RS06895 (WP_008185025.1, 103 aa)
  a ubiquinone + NADH + 5 H(+)(in) = a ubiquinol + NAD(+) + 4 H(+)(out)
- NuoA, NADH:ubiquinone oxidoreductase subunit 3 (chain A) (COG0838; EC 7.1.1.2): BJP34_RS07055 (WP_070391734.1, 120 aa)
  a ubiquinone + NADH + 5 H(+)(in) = a ubiquinol + NAD(+) + 4 H(+)(out)
- NuoJ, NADH:ubiquinone oxidoreductase subunit 6 (chain J) (COG0839; EC 7.1.1.2): BJP34_RS06890 (WP_070391707.1, 204 aa)
  a ubiquinone + NADH + 5 H(+)(in) = a ubiquinol + NAD(+) + 4 H(+)(out)
- NuoC, NADH:ubiquinone oxidoreductase 27 kD subunit (chain C) (COG0852; EC 7.1.1.2): BJP34_RS07045 (WP_070391732.1, 176 aa)
  a ubiquinone + NADH + 5 H(+)(in) = a ubiquinol + NAD(+) + 4 H(+)(out)
- NuoH, NADH:ubiquinone oxidoreductase subunit 1 (chain H) (COG1005; EC 7.1.1.2): BJP34_RS06880 (WP_070391705.1, 372 aa)
  a ubiquinone + NADH + 5 H(+)(in) = a ubiquinol + NAD(+) + 4 H(+)(out)
- NuoN, NADH:ubiquinone oxidoreductase subunit 2 (chain N) (COG1007; EC 7.1.1.2): BJP34_RS03155 (WP_070391086.1, 521 aa)
  a ubiquinone + NADH + 5 H(+)(in) = a ubiquinol + NAD(+) + 4 H(+)(out)
- NuoM, NADH:ubiquinone oxidoreductase subunit 4 (chain M) (COG1008; EC 7.1.1.2): BJP34_RS11315 (WP_070396616.1, 537 aa), BJP34_RS25510 (WP_070394761.1, 498 aa), BJP34_RS29510 (WP_070395427.1, 527 aa)
  a ubiquinone + NADH + 5 H(+)(in) = a ubiquinol + NAD(+) + 4 H(+)(out)
- NuoL, Membrane H+-translocase/NADH:ubiquinone oxidoreductase subunit 5 (chain L)/Multisubunit Na+/H+ antiporter, MnhA subunit (COG1009; EC 7.1.1.2): BJP34_RS25505 (WP_070394760.1, 630 aa), BJP34_RS29505 (WP_070395426.1, 688 aa)
  a ubiquinone + NADH + 5 H(+)(in) = a ubiquinol + NAD(+) + 4 H(+)(out)
- NuoI, Formate hydrogenlyase subunit 6/NADH:ubiquinone oxidoreductase 23 kD subunit (chain I) (COG1143; EC 7.1.1.2): BJP34_RS06885 (WP_070391706.1, 201 aa), BJP34_RS16955 (WP_070393359.1, 134 aa), BJP34_RS37260 (WP_083305266.1, 74 aa)
  a ubiquinone + NADH + 5 H(+)(in) = a ubiquinol + NAD(+) + 4 H(+)(out)
- NuoE, NADH:ubiquinone oxidoreductase 24 kD subunit (chain E) (COG1905; EC 7.1.1.2): BJP34_RS00600 (WP_070390654.1, 185 aa)
  a ubiquinone + NADH + 5 H(+)(in) = a ubiquinol + NAD(+) + 4 H(+)(out)
Not found in this genome: NuoG (COG1034), NuoF (COG1894), NDUFA12 (COG3761)
